Serine biosynthesis in Oligella urethralis FDAARGOS 329

Genome GCF_002984485.1 (Betaproteobacteria); 4 of 4 orthologous groups present.

- SerA, Phosphoglycerate dehydrogenase (COG0111; EC 1.1.1.95): CEQ07_RS11045 (WP_018027278.1, 410 aa)
- SerC, Phosphoserine aminotransferase (COG1932; EC 2.6.1.52): CEQ07_RS07200 (WP_105885490.1, 376 aa)
- SerB, Phosphoserine phosphatase (COG0560; EC 3.1.3.3): CEQ07_RS03120 (WP_026156734.1, 225 aa), CEQ07_RS06395 (WP_105885412.1, 281 aa)
- GlyA, Glycine/serine hydroxymethyltransferase (COG0112; EC 2.1.2.1): CEQ07_RS01165 (WP_018025620.1, 414 aa)
